A KEGG organism pathway
Organism: Rhincodon typus (whale shark) (Eukaryotes > Animals > other Vertebrates > Cartilaginous fishes)
Genes are placed on KEGG's reference pathway by orthology. The organism may not use every step.

Interactions and regulation (reference wiring, genes placed by orthology):
- dchs2 indirectly activates the complex of 109937352 [WWC1] + nf2b + frmd6/109924193 [FRMD1].
- rassf1 activates 109921319 [STK3].
- 109921319 [STK3] activates lats2/109915089 [LATS1_2] and 109927966 [MOB1] by phosphorylation.
- lats2/109915089 [LATS1_2] inhibits wwtr1/yap1 by phosphorylation.
- 109935778 [CSNK1E] indirectly activates the complex of 109937352 [WWC1] + nf2b + frmd6/109924193 [FRMD1].
- 109937352 [WWC1] indirectly activates the complex of sav1 + 109921319 [STK3].
- rassf2a/rassf4a inhibits 109921319 [STK3].
- 109937199 [AJUBA] inhibits sav1 and lats2/109915089 [LATS1_2].
- dchs2 indirectly activates the complex of 109937352 [WWC1] + nf2b.
- 109935778 [CSNK1E] indirectly activates the complex of 109937352 [WWC1] + nf2b.
- 109937352 [WWC1] indirectly activates the complex of sav1 + 109921319 [STK3].
- lats2/109915089 [LATS1_2] inhibits wwtr1/yap1.

Genes:
- 109939010: serine/threonine-protein kinase PAK 1-like [K04409; EC 2.7.11.1]
- 109921319: serine/threonine-protein kinase 3-like [K04412]
- 109927966: MOB kinase activator 1 [K06685]
- 109915089: serine/threonine-protein kinase LATS1 [K08791; EC 2.7.11.1]
- lats2 (109931442): serine/threonine-protein kinase LATS2 [K08791; EC 2.7.11.1]
- 109935778: casein kinase I [K08960; EC 2.7.11.1]
- rassf1 (109925555): Ras association domain-containing protein 1 [K09850]
- rassf2a (109926286): Ras association domain-containing protein 2/4 [K09851]
- rassf4a (109938335): Ras association domain-containing protein 2/4 [K09851]
- dchs2 (109917723): protocadherin-16/23 [K16507]
- 109937199: LIM domain-containing protein 1-like isoform X1 [K16682]
- nf2b (109922083): merlin [K16684]
- 109937352: protein KIBRA [K16685]
- sav1 (109914932): scaffold protein salvador [K16686]
- wwtr1 (109936542): transcriptional coactivator YAP1 [K16687]
- yap1 (109939035): transcriptional coactivator YAP1 [K16687]
- 109924193: FERM domain-containing protein 1 [K16821]
- frmd6 (109930669): FERM domain-containing protein 6 [K16822]

Name of this pathway: Hippo signaling pathway - multiple species - Rhincodon typus (whale shark)
KEGG pathway rtp04392
Class: Environmental Information Processing > Signal transduction
